A KEGG organism pathway
Organism: Candidatus Kinetoplastidibacterium kentomonadis (Prokaryotes > Bacteria > Betaproteobacteria > Kinetoplastidibacterium)
The steps and any description are KEGG's general ones. This genome's genes are matched to them by orthology.

## Reaction sequence 1 (genes listed for only part of it)
Step 1: D-Ribulose 5-phosphate <=> D-Arabinose 5-phosphate. Reaction R01530. No gene is listed for this step.
Step 2: D-Arabinose 5-phosphate => 3-Deoxy-D-manno-octulosonate 8-phosphate. 3-Deoxy-D-manno-octulosonate 8-phosphate + Orthophosphate <=> Phosphoenolpyruvate + D-Arabinose 5-phosphate + H2O (R03254, EC 2.5.1.55). Catalysed by 2-dehydro-3-deoxyphosphooctonate aldolase (KDO 8-P synthase): kdsA (CKSOR_00431).
Step 3: 3-Deoxy-D-manno-octulosonate 8-phosphate => 3-Deoxy-D-manno-octulosonate. 3-Deoxy-D-manno-octulosonate 8-phosphate + H2O <=> 3-Deoxy-D-manno-octulosonate + Orthophosphate (R03350, EC 3.1.3.45). Catalysed by 3-deoxy-D-manno-octulosonate 8-phosphate phosphatase (KDO 8-P phosphatase): kdsC (CKSOR_00625).
Step 4: 3-Deoxy-D-manno-octulosonate => CMP-3-deoxy-D-manno-octulosonate. Reaction R03351. No gene is listed for this step.

## Further reactions
- dTDP-glucose => dTDP-4-oxo-6-deoxy-D-glucose. dTDP-glucose <=> dTDP-4-oxo-6-deoxy-D-glucose + H2O (R06513, EC 4.2.1.46). Catalysed by dTDP-glucose 4,6-dehydratase: rfbB (CKSOR_00154).
- CDP-4-dehydro-6-deoxy-D-glucose => CDP-4-dehydro-3,6-dideoxy-D-glucose. CDP-4-dehydro-3,6-dideoxy-D-glucose + NAD+ + H2O <=> CDP-4-dehydro-6-deoxy-D-glucose + NADH + H+ (R03391, EC 1.17.1.1). Catalysed by CDP-4-dehydro-6-deoxyglucose reductase, E3: ascD (CKSOR_00387).
- CDP-4-dehydro-6-deoxy-D-glucose => CDP-4-dehydro-3,6-dideoxy-D-glucose. CDP-4-dehydro-3,6-dideoxy-D-glucose + NADP+ + H2O <=> CDP-4-dehydro-6-deoxy-D-glucose + NADPH + H+ (R03392, EC 1.17.1.1). Catalysed by CDP-4-dehydro-6-deoxyglucose reductase, E3: ascD.
- dTDP-4-dehydro-beta-L-rhamnose => dTDP-L-rhamnose. dTDP-L-rhamnose + NADP+ <=> dTDP-4-dehydro-beta-L-rhamnose + NADPH + H+ (R02777, EC 1.1.1.133). Catalysed by dTDP-4-dehydrorhamnose reductase: rfbD (CKSOR_00153).
- D-Glucose 1-phosphate <=> UDP-glucose. UTP + D-Glucose 1-phosphate <=> Diphosphate + UDP-glucose (R00289, EC 2.7.7.9). Catalysed by UTP--glucose-1-phosphate uridylyltransferase: gtaB (CKSOR_00519).
- N-Acetyl-alpha-D-glucosamine 1-phosphate => UDP-N-acetyl-alpha-D-glucosamine. UTP + N-Acetyl-alpha-D-glucosamine 1-phosphate <=> Diphosphate + UDP-N-acetyl-alpha-D-glucosamine (R00416, EC 2.7.7.23). Catalysed by bifunctional UDP-N-acetylglucosamine pyrophosphorylase / glucosamine-1-phosphate N-acetyltransferase: glmU (CKSOR_00037).

Name of this pathway: O-Antigen nucleotide sugar biosynthesis - Candidatus Kinetoplastidibacterium kentomonadis
KEGG pathway kso00541
Class: Metabolism > Glycan biosynthesis and metabolism
